IAA biosynthesis VI (via indole-3-acetamide)

Organism: Capsella rubella
Source: Plant Reactome R-CRU-1119388; GO: obsolete indoleacetic acid biosynthetic process via tryptophan (GO:0009848)

Inferred computationally, by protein orthology, from the curated rice pathway; names of forms and residue numbers follow that pathway's proteins.

Part of: Hormone signaling, transport, and metabolism

Steps:

Step 1: indole acetamide hydrolase/amidase
Reaction: indole-3-acetamide + H2O => IAA + NH3
Compartment: cytosol
Enzyme or catalyst: Homologues of amidase family protein (LOC_OS04G02754.1), amidase activity (EC 3.5.1.4)
Where:
  IAA = indole-3-acetic acid
  Homologues of amidase family protein (LOC_OS04G02754.1) = any of Carubv10000509m, Carubv10009223m

Members (2): Carubv10000509m, Carubv10009223m